MapMan bin: Secondary metabolism > terpenoids > carotenoid biosynthesis > apocarotenoids
Species: Amborella trichopoda
Database: MapMan bin assignment (PLAZA 5.0)
Identifier: 9.1.6.3
Parent bin: Secondary metabolism > terpenoids > carotenoid biosynthesis
Child terms with annotated genes: Secondary metabolism > terpenoids > carotenoid biosynthesis > apocarotenoids > class-CCD1 carotenoid cleavage dioxygenase (2); Secondary metabolism > terpenoids > carotenoid biosynthesis > apocarotenoids > class-CCD4 carotenoid cleavage dioxygenase (1); Secondary metabolism > terpenoids > carotenoid biosynthesis > apocarotenoids > zaxinone synthase (ZAS) (2)

Secondary metabolism > terpenoids > carotenoid biosynthesis > apocarotenoids > class-CCD1 carotenoid cleavage dioxygenase (2):
- ATR0605G328
- ATR0605G288

Secondary metabolism > terpenoids > carotenoid biosynthesis > apocarotenoids > class-CCD4 carotenoid cleavage dioxygenase (1):
ATR0568G144

Secondary metabolism > terpenoids > carotenoid biosynthesis > apocarotenoids > zaxinone synthase (ZAS) (2):
- ATR0705G033
- ATR0705G050
